Organism: Clostridium tetani E88. Proteins placed by automatic annotation (unreviewed entries).

Sub-pathway: L-proline from L-glutamate 5-semialdehyde
Step 1 of 1: pyrroline-5-carboxylate reductase (EC 1.5.1.2). Genes: proC (CTC_02431, Q891E8)
  L-proline + NADP(+) = (S)-1-pyrroline-5-carboxylate + NADPH + 2 H(+) [RHEA:14109]
  L-proline + NAD(+) = (S)-1-pyrroline-5-carboxylate + NADH + 2 H(+) [RHEA:14105]

Pathway: L-proline biosynthesis (amino-acid biosynthesis) in Clostridium tetani E88.
